Pathway: Glycine, serine and threonine metabolism - Kazachstania africana
KEGG pathway kaf00260
Organism: Kazachstania africana (Eukaryotes > Fungi > Ascomycetes > Saccharomycetes)
Genes are placed on KEGG's reference pathway by orthology. The organism may not use every step.
Class: Metabolism > Amino acid metabolism

Serine is derived from 3-phospho-D-glycerate, an intermediate of glycolysis, and glycine is derived from serine. Threonine is an essential amino acid, which animals cannot synthesize. In bacteria and plants, threonine is derived from aspartate.

Threonine biosynthesis, aspartate => homoserine => threonine (module M00018, complete in this genome)
Step 1: L-Aspartate => 4-Phospho-L-aspartate. ATP + L-Aspartate <=> ADP + 4-Phospho-L-aspartate (R00480, EC 2.7.2.4). Catalysed by aspartate kinase: KAFR0L00780 (KAFR_0L00780).
Step 2: 4-Phospho-L-aspartate => L-Aspartate 4-semialdehyde. L-Aspartate 4-semialdehyde + Orthophosphate + NADP+ <=> 4-Phospho-L-aspartate + NADPH + H+ (R02291, EC 1.2.1.11). Catalysed by aspartate-semialdehyde dehydrogenase: KAFR0B05830 (KAFR_0B05830).
Step 3: L-Aspartate 4-semialdehyde <=> L-Homoserine. L-Homoserine + NAD+ <=> L-Aspartate 4-semialdehyde + NADH + H+ (R01773, EC 1.1.1.3). Catalysed by homoserine dehydrogenase: KAFR0B06920 (KAFR_0B06920). Alternatively: L-Homoserine + NADP+ <=> L-Aspartate 4-semialdehyde + NADPH + H+ (R01775, EC 1.1.1.3). Catalysed by homoserine dehydrogenase: KAFR0B06920.
Step 4: L-Homoserine => O-Phospho-L-homoserine. ATP + L-Homoserine <=> ADP + O-Phospho-L-homoserine (R01771, EC 2.7.1.39). Catalysed by homoserine kinase: KAFR0E01770 (KAFR_0E01770).
Step 5: O-Phospho-L-homoserine => L-Threonine. O-Phospho-L-homoserine + H2O <=> L-Threonine + Orthophosphate (R01466, EC 4.2.3.1). Catalysed by threonine synthase: KAFR0J02530 (KAFR_0J02530).

Serine biosynthesis, glycerate-3P => serine (module M00020, complete in this genome)
Step 1: 3-Phospho-D-glycerate <=> 3-Phosphonooxypyruvate. 3-Phospho-D-glycerate + NAD+ <=> 3-Phosphonooxypyruvate + NADH + H+ (R01513, EC 1.1.1.95). Catalysed by D-3-phosphoglycerate dehydrogenase / 2-oxoglutarate reductase: KAFR0B01270 (KAFR_0B01270), KAFR0L01110 (KAFR_0L01110).
Step 2: 3-Phosphonooxypyruvate <=> O-Phospho-L-serine. O-Phospho-L-serine + 2-Oxoglutarate <=> 3-Phosphonooxypyruvate + L-Glutamate (R04173, EC 2.6.1.52). Catalysed by phosphoserine aminotransferase: KAFR0G02400 (KAFR_0G02400).
Step 3: O-Phospho-L-serine => L-Serine. O-Phospho-L-serine + H2O <=> L-Serine + Orthophosphate (R00582, EC 3.1.3.3). Catalysed by phosphoserine phosphatase: KAFR0B04060 (KAFR_0B04060).

Glycine cleavage system (module M00621, complete in this genome)
Step 1: Glycine + Lipoylprotein <=> [Protein]-S8-aminomethyldihydrolipoyllysine + CO2 (R03425, EC 1.4.4.2). Catalysed by glycine cleavage system P protein (glycine dehydrogenase): KAFR0A07180 (KAFR_0A07180).
Step 2: [Protein]-S8-aminomethyldihydrolipoyllysine + Tetrahydrofolate <=> Dihydrolipoylprotein + 5,10-Methylenetetrahydrofolate + Ammonia (R04125, EC 2.1.2.10). Catalysed by glycine cleavage system T protein (aminomethyltransferase): KAFR0E01140 (KAFR_0E01140).
Step 3: Dihydrolipoylprotein => Lipoylprotein. Dihydrolipoylprotein + NAD+ <=> Lipoylprotein + NADH + H+ (R03815, EC 1.8.1.4). Catalysed by dihydrolipoyl dehydrogenase: KAFR0D01070 (KAFR_0D01070).
Step 4: From the substrate of step 2: Glycine + Tetrahydrofolate => Ammonia + 5,10-Methylenetetrahydrofolate. Glycine + Tetrahydrofolate + NAD+ <=> 5,10-Methylenetetrahydrofolate + Ammonia + CO2 + NADH + H+ (R01221, EC 1.4.1.27). Catalysed by glycine cleavage system P protein (glycine dehydrogenase): KAFR0A07180; dihydrolipoyl dehydrogenase: KAFR0D01070; glycine cleavage system T protein (aminomethyltransferase): KAFR0E01140; glycine cleavage system H protein: KAFR0K00450 (KAFR_0K00450).

Cysteine biosynthesis, homocysteine + serine => cysteine (module M00338, complete in this genome)
Step 1: L-Serine + L-Homocysteine => L-Cystathionine. L-Serine + L-Homocysteine <=> L-Cystathionine + H2O (R01290, EC 4.2.1.22). Catalysed by cystathionine beta-synthase: KAFR0I01230 (KAFR_0I01230).
Step 2: L-Cystathionine <=> L-Cysteine. L-Cystathionine + H2O <=> L-Cysteine + Ammonia + 2-Oxobutanoate (R01001, EC 4.4.1.1). Catalysed by cystathionine gamma-lyase: KAFR0K00760 (KAFR_0K00760).

Further reactions
  Glycine <=> L-Serine. 5,10-Methylenetetrahydrofolate + Glycine + H2O <=> Tetrahydrofolate + L-Serine (R00945, EC 2.1.2.1). Catalysed by glycine hydroxymethyltransferase: KAFR0C03490 (KAFR_0C03490), KAFR0C04320 (KAFR_0C04320), KAFR0D00990 (KAFR_0D00990).
  L-Serine => Pyruvate. L-Serine <=> Pyruvate + Ammonia (R00220, EC 4.3.1.17, 4.3.1.19). Catalysed by threonine dehydratase: KAFR0K01700 (KAFR_0K01700); L-serine/L-threonine ammonia-lyase: KAFR0D00110 (KAFR_0D00110), KAFR0F04430 (KAFR_0F04430), KAFR0I00130 (KAFR_0I00130).
  L-Threonine <=> Glycine. L-Threonine <=> Glycine + Acetaldehyde (R00751, EC 4.1.2.48). Catalysed by threonine aldolase: KAFR0E00450 (KAFR_0E00450).
  Glycine <=> Glyoxylate. Glycine + 2-Oxoglutarate <=> Glyoxylate + L-Glutamate (R00372, EC 2.6.1.44). Catalysed by alanine-glyoxylate transaminase / serine-glyoxylate transaminase / serine-pyruvate transaminase: KAFR0C03500 (KAFR_0C03500).
  Glycine => 5-Aminolevulinate. Succinyl-CoA + Glycine <=> 5-Aminolevulinate + CoA + CO2 (R00830, EC 2.3.1.37). Catalysed by 5-aminolevulinate synthase: KAFR0E02710 (KAFR_0E02710).
  Glycine <=> L-Allothreonine. L-Allothreonine <=> Glycine + Acetaldehyde (R06171, EC 4.1.2.48). Catalysed by threonine aldolase: KAFR0E00450.
  L-Allothreonine => L-2-Amino-3-oxobutanoic acid. L-Allothreonine + NADP+ <=> L-2-Amino-3-oxobutanoic acid + NADPH + H+ (R10851, EC 1.1.1.381). Catalysed by 3-hydroxy acid dehydrogenase / malonic semialdehyde reductase: KAFR0B03360 (KAFR_0B03360).
  L-Threonine => 2-Oxobutanoate. L-Threonine <=> 2-Oxobutanoate + Ammonia (R00996, EC 4.3.1.19). Catalysed by threonine dehydratase: KAFR0K01700; L-serine/L-threonine ammonia-lyase: KAFR0D00110, KAFR0F04430, KAFR0I00130.
  L-Serine <=> Hydroxypyruvate. L-Serine + Pyruvate <=> Hydroxypyruvate + L-Alanine (R00585, EC 2.6.1.51). Catalysed by alanine-glyoxylate transaminase / serine-glyoxylate transaminase / serine-pyruvate transaminase: KAFR0C03500.
  L-Serine <=> Glycine. L-Serine + Glyoxylate <=> Hydroxypyruvate + Glycine (R00588, EC 2.6.1.45). Catalysed by alanine-glyoxylate transaminase / serine-glyoxylate transaminase / serine-pyruvate transaminase: KAFR0C03500.
  L-Serine => L-Cysteine. L-Serine + Hydrogen sulfide <=> L-Cysteine + H2O (R00891, EC 4.2.1.22). Catalysed by cystathionine beta-synthase: KAFR0I01230.
  L-Serine => Phosphatidylserine. CDP-diacylglycerol + L-Serine <=> CMP + Phosphatidylserine (R01800, EC 2.7.8.8). Catalysed by CDP-diacylglycerol---serine O-phosphatidyltransferase: KAFR0F04100 (KAFR_0F04100).
  L-Serine => L-Tryptophan. L-Serine + Indoleglycerol phosphate <=> L-Tryptophan + D-Glyceraldehyde 3-phosphate + H2O (R02722, EC 4.2.1.20). Catalysed by tryptophan synthase: KAFR0I00990 (KAFR_0I00990).
  D-Glycerate => 3-Phospho-D-glycerate. ATP + D-Glycerate <=> ADP + 3-Phospho-D-glycerate (R01514, EC 2.7.1.31). Catalysed by D-glycerate 3-kinase: KAFR0B04030 (KAFR_0B04030).
  2-Phospho-D-glycerate <=> 3-Phospho-D-glycerate (R01518, EC 5.4.2.11). Catalysed by 2,3-bisphosphoglycerate-dependent phosphoglycerate mutase: KAFR0C00970 (KAFR_0C00970), KAFR0E01720 (KAFR_0E01720).

Compounds on the reference map, across all species
CO2; Ammonia; Pyruvate; Glycine; Glyoxylate; L-Aspartate; L-Serine; L-Tryptophan; L-Cysteine; Tetrahydrofolate; 2-Oxobutanoate; Choline; 5,10-Methylenetetrahydrofolate; Hydroxypyruvate; L-Threonine; 3-Phospho-D-glycerate; Sarcosine; D-Glycerate; L-Homoserine; Creatine; 5-Aminolevulinate; L-Aspartate 4-semialdehyde; Methylglyoxal; Betaine aldehyde; Guanidinoacetate; 2-Phospho-D-glycerate; Betaine; D-Serine; 1,3-Diaminopropane; O-Phospho-L-serine; N,N-Dimethylglycine; O-Phospho-L-homoserine; [Protein]-S8-aminomethyldihydrolipoyllysine; Aminoacetone; Lipoylprotein; L-Cystathionine; Phosphatidylserine; Dihydrolipoylprotein; 4-Phospho-L-aspartate; (R)-1-Aminopropan-2-ol; 3-Phosphonooxypyruvate; L-2,4-Diaminobutanoate; L-2-Amino-3-oxobutanoic acid; L-Allothreonine; Ectoine; N(gamma)-Acetyldiaminobutyrate; 5-Hydroxyectoine; N(alpha)-Acetyl-L-2,4-diaminobutyrate

Modules complete in this genome
  Serine biosynthesis, glycerate-3P => serine (M00020)
  Cysteine biosynthesis, homocysteine + serine => cysteine (M00338)
  Threonine biosynthesis, aspartate => homoserine => threonine (M00018)
  Glycine cleavage system (M00621)

Related pathways
  Glycolysis / Gluconeogenesis; Citrate cycle (TCA cycle); Purine metabolism; Alanine, aspartate and glutamate metabolism; Cysteine and methionine metabolism; Valine, leucine and isoleucine biosynthesis; Lysine biosynthesis; Arginine and proline metabolism; Cyanoamino acid metabolism; Glycerophospholipid metabolism; Sphingolipid metabolism; Pyruvate metabolism; Glyoxylate and dicarboxylate metabolism; Propanoate metabolism; Methane metabolism; Porphyrin metabolism; Sulfur metabolism
